# Protein homeostasis > ubiquitin-proteasome system > ubiquitin-fold protein deconjugation > RUB deconjugation > COP9 signalosome complex > component CSN3

Organism: Vanilla planifolia
Source: MapMan bin assignment (PLAZA 5.0)

Genes assigned to this bin (1):
- HPP92_017768

Identifier: 19.2.3.3.1.3
Parent bin: Protein homeostasis > ubiquitin-proteasome system > ubiquitin-fold protein deconjugation > RUB deconjugation > COP9 signalosome complex
